# Redox homeostasis > glutathione-based redox regulation > glutathione S-transferase activities > class lambda glutathione S-transferase

Organism: Hordeum vulgare
Source: MapMan bin assignment (PLAZA 5.0)

Genes assigned to this bin (5):
- Horvu_MOREX_4H01G316600
- Horvu_MOREX_4H01G317300
- Horvu_MOREX_4H01G317400
- Horvu_MOREX_4H01G317500
- Horvu_MOREX_1H01G385200

Identifier: 10.3.3.5
Parent bin: Redox homeostasis > glutathione-based redox regulation > glutathione S-transferase activities
